G1/S transition

Organism: Citrus sinensis
Source: Plant Reactome R-CSI-9640887

Inferred computationally, by protein orthology, from the curated rice pathway; names of forms and residue numbers follow that pathway's proteins.

Parent pathway: Mitosis
Sub-pathways:
- Assembly of pre-replication complex (followed by: Activation of pre-replication complex)
- Activation of pre-replication complex

Steps in order:

Step 1. Activation of E2F:DP complex
Reaction: DP:E2F:RBR => DP:E2F + Homologues of Phospho-RBR1
Compartment: nucleoplasm
Catalysed by: Phospho-CDKA:CycD, cyclin-dependent protein serine/threonine kinase activity (EC 2.7.11.22)
Where:
  DP:E2F:RBR = complex of Homologues of DP transcription factor, orange1.1g012778m, Homologues of RBR1
  Homologues of DP transcription factor = any of orange1.1g018827m, orange1.1g024196m, orange1.1g024762m
  Homologues of RBR1 = any of orange1.1g002530m, orange1.1g046343m, orange1.1g001701m, orange1.1g011786m
  DP:E2F = complex of Homologues of DP transcription factor, orange1.1g012778m
  Homologues of Phospho-RBR1 = any of phospho-orange1.1g002530m, phospho-orange1.1g046343m, phospho-orange1.1g001701m, phospho-orange1.1g011786m
  phospho-orange1.1g002530m: with phosphorylated residue
  phospho-orange1.1g046343m: with phosphorylated residue
  phospho-orange1.1g001701m: with phosphorylated residue
  phospho-orange1.1g011786m: with phosphorylated residue
  Phospho-CDKA:CycD = complex of CycD, Homologues of Phospho-CDKA-1
  CycD = any of Homologues of CycD2-1, Homologues of CycD3-2, orange1.1g045125m
  Homologues of CycD2-1 = any of orange1.1g026985m, orange1.1g025012m, orange1.1g020177m, orange1.1g027173m, orange1.1g046440m
  Homologues of CycD3-2 = any of orange1.1g017441m, orange1.1g017247m, orange1.1g016163m, orange1.1g017406m
  Homologues of Phospho-CDKA-1 = any of phospho-orange1.1g045787m, phospho-orange1.1g026660m, phospho-orange1.1g038154m, phospho-orange1.1g036739m
  phospho-orange1.1g045787m: with phosphorylated residue
  phospho-orange1.1g026660m: with phosphorylated residue
  phospho-orange1.1g038154m: with phosphorylated residue
  phospho-orange1.1g036739m: with phosphorylated residue

Genes (sub-pathways included) (44): orange1.1g000734m, orange1.1g000879m, orange1.1g001701m, orange1.1g002530m, orange1.1g003175m, orange1.1g003281m, orange1.1g003637m, orange1.1g004502m, orange1.1g006819m, orange1.1g006973m, orange1.1g007744m, orange1.1g009345m, orange1.1g009352m, orange1.1g009415m, orange1.1g009438m, orange1.1g010136m, orange1.1g010970m, orange1.1g011786m, orange1.1g012778m, orange1.1g014789m, orange1.1g016163m, orange1.1g017247m, orange1.1g017406m, orange1.1g017441m, orange1.1g018827m, orange1.1g020177m, orange1.1g023087m, orange1.1g023151m, orange1.1g024196m, orange1.1g024762m, orange1.1g025012m, orange1.1g025081m, orange1.1g026660m, orange1.1g026985m, orange1.1g027173m, orange1.1g033976m, orange1.1g036739m, orange1.1g038154m, orange1.1g040742m, orange1.1g042861m, orange1.1g045125m, orange1.1g045787m, orange1.1g046343m, orange1.1g046440m